Organism: Ferrimonas lipolytica. Proteins placed by automatic annotation (unreviewed entries).

Sub-pathway: 5-phospho-alpha-D-ribose 1-diphosphate from D-ribose 5-phosphate (route I)
Step 1 of 1: ribose-phosphate diphosphokinase (EC 2.7.6.1). Genes: prs (HER31_09450, A0A6H1UEN5)
  D-ribose 5-phosphate + ATP = 5-phospho-alpha-D-ribose 1-diphosphate + AMP + H(+) [RHEA:15609]

Not placed at a step:
Member: phosphopentomutase (EC 5.4.2.7). Genes: deoB (HER31_03020, A0A6H1UA68)
  alpha-D-ribose 1-phosphate = D-ribose 5-phosphate [RHEA:18793]
  2-deoxy-alpha-D-ribose 1-phosphate = 2-deoxy-D-ribose 5-phosphate [RHEA:27658]

Pathway: 5-phospho-alpha-D-ribose 1-diphosphate biosynthesis (metabolic intermediate biosynthesis) in Ferrimonas lipolytica.
